# Protein translocation > chloroplast > thylakoid membrane SRP insertion system > TIC-to-SRP handover factor (LTD)

Organism: Spirodela polyrhiza
Source: MapMan bin assignment (PLAZA 5.0)

Genes assigned to this bin (1):
- Spipo8G0007500

Identifier: 23.1.7.1
Parent bin: Protein translocation > chloroplast > thylakoid membrane SRP insertion system
